Coenzyme F0 biosynthesis in Saccharothrix syringae

Class: Cofactor biosynthesis. Proteins placed by automatic annotation (unreviewed entries).

Member: 5-amino-6-(D-ribitylamino)uracil--L-tyrosine 4-hydroxyphenyl transferase (EC 2.5.1.147); 7,8-didemethyl-8-hydroxy-5-deazariboflavin synthase (EC 4.3.1.32). Genes: EKG83_43130 (A0A5Q0HBJ1)
  5-amino-6-(D-ribitylamino)uracil + L-tyrosine + S-adenosyl-L-methionine = 5-amino-5-(4-hydroxybenzyl)-6-(D-ribitylimino)-5,6-dihydrouracil + 2-iminoacetate + 5'-deoxyadenosine + L-methionine + H(+) [RHEA:55200]
  5-amino-5-(4-hydroxybenzyl)-6-(D-ribitylimino)-5,6-dihydrouracil + S-adenosyl-L-methionine = 7,8-didemethyl-8-hydroxy-5-deazariboflavin + 5'-deoxyadenosine + L-methionine + NH4(+) + H(+) [RHEA:55204]
